Transport, Outer Membrane in Litoreibacter janthinus DSM 26921
Subsystem of EMBL GEMs Litoreibacter janthinus DSM 26921, a genome-scale metabolic model of Litoreibacter janthinus DSM 26921. It holds 15 reactions and 2 genes.
The model file names no subsystems; reactions are grouped by the subsystem or pathway that their identifiers have in BiGG, VMH, KEGG or MetaCyc, so a group may be only a fragment of its pathway.

1. 3-methylbutanoic acid transport via diffusion (extracellular to periplasm)
   3-Methylbutanoic acid [extracellular space] <=> 3-Methylbutanoic acid [periplasm]
   Genes: WP_090212478.1

2. 3OXOADPt LPAREN ex RPAREN
   3-Oxoadipate [extracellular space] <=> 3-Oxoadipate [periplasm]

3. 4-hydroxybenzaldehyde transport via diffusion (extracellular to periplasm)
   4-Hydroxybenzaldehyde [extracellular space] <=> 4-Hydroxybenzaldehyde [periplasm]
   Genes: WP_090212478.1

4. Adenosine transport via diffusion (extracellular to periplasm)
   Adenosine [extracellular space] <=> Adenosine [periplasm]

5. Benzaldehyde transport via diffusion (Extra-organism to periplasm)
   Benzaldehyde [periplasm] <=> Benzaldehyde [extracellular space]
   Genes: WP_090212478.1

6. Fe-enterobactin transport via ton system (extracellular)
   Fe-enterobactin [extracellular space] + H+ [periplasm] => H+ [cytosol] + Fe-enterobactin [periplasm]

7. Ferulate transport via diffusion  extracellular to periplasm
   Ferulate [extracellular space] <=> Ferulate [periplasm]

8. Guanine transport via diffusion (extracellular to periplasm)
   Guanine [extracellular space] <=> Guanine [periplasm]
   Genes: WP_090212478.1

9. 4-hydroxyphenylacetate transport via diffusion (extracellular to periplasm)
   4-Hydroxyphenylacetate [extracellular space] <=> 4-Hydroxyphenylacetate [periplasm]
   Genes: WP_090216414.1

10. Isobutyrate transport via diffusion (extracellular to periplasm)
   Isobutyrate [extracellular space] <=> Isobutyrate [periplasm]
   Genes: WP_090212478.1

11. KDO(2)-lipid IV A transport via vector (periplasm to extracellular)
   KDO(2)-lipid IV(A) [periplasm] => KDO(2)-lipid IV(A) [extracellular space]

12. Oxalate:Formate antiporter (extracellular to periplasm)
   Oxalate [extracellular space] <=> Oxalate [periplasm]
   Genes: WP_090212478.1

13. Salmochelin S4 Fe III transport via ton system extracellular
   H+ [periplasm] + Salmochelin-S4-Fe-III [extracellular space] => H+ [cytosol] + Salmochelin-S4-Fe-III [periplasm]

14. Toluene  outer membrane porin transport
   Toluene [extracellular space] <=> Toluene [periplasm]
   Genes: WP_090212478.1

15. Uridine transport via diffusion (extracellular to periplasm)
   Uridine [extracellular space] <=> Uridine [periplasm]